Organism: Polaromonas naphthalenivorans CJ2. Proteins placed by automatic annotation (unreviewed entries).

Member: 2-methoxy-6-polyprenyl-1,4-benzoquinol methylase (EC 2.1.1.201); demethylmenaquinone methyltransferase (EC 2.1.1.163). Genes: ubiE (Pnap_0781, A1VKC2)
  a 2-methoxy-6-(all-trans-polyprenyl)benzene-1,4-diol + S-adenosyl-L-methionine = a 5-methoxy-2-methyl-3-(all-trans-polyprenyl)benzene-1,4-diol + S-adenosyl-L-homocysteine + H(+) [RHEA:28286]
  a 2-demethylmenaquinol + S-adenosyl-L-methionine = a menaquinol + S-adenosyl-L-homocysteine + H(+) [RHEA:42640]
Member: 3-demethylubiquinol 3-O-methyltransferase (EC 2.1.1.64); 2-polyprenyl-6-hydroxyphenol methylase (EC 2.1.1.222). Genes: ubiG (Pnap_2788, A1VR12)
  a 3-demethylubiquinol + S-adenosyl-L-methionine = a ubiquinol + S-adenosyl-L-homocysteine + H(+) [RHEA:44380]
  a 3-(all-trans-polyprenyl)benzene-1,2-diol + S-adenosyl-L-methionine = a 2-methoxy-6-(all-trans-polyprenyl)phenol + S-adenosyl-L-homocysteine + H(+) [RHEA:31411]
Other members. Genes: Pnap_0784 (A1VKC5), Pnap_3366 (A1VSN5)

Pathway: ubiquinone biosynthesis (cofactor biosynthesis) in Polaromonas naphthalenivorans CJ2.
